Pentose phosphate pathway in Marinococcus halophilus

Class: Carbohydrate degradation. Proteins placed by automatic annotation (unreviewed entries).

Sub-pathway: D-ribose 5-phosphate from D-ribulose 5-phosphate (non-oxidative stage)
Step 1 of 1: ribose-5-phosphate isomerase (EC 5.3.1.6). Genes: rpiA (MHA01_18880, A0A510Y743)
  aldehydo-D-ribose 5-phosphate = D-ribulose 5-phosphate [RHEA:14657]

Sub-pathway: D-glyceraldehyde 3-phosphate and beta-D-fructose 6-phosphate from D-ribose 5-phosphate and D-xylulose 5-phosphate (non-oxidative stage)
Step 2 of 3: transaldolase (EC 2.2.1.2). Genes: tal (MHA01_21780, A0A510Y7Y4)
  D-sedoheptulose 7-phosphate + D-glyceraldehyde 3-phosphate = D-erythrose 4-phosphate + beta-D-fructose 6-phosphate [RHEA:17053]
